Organism: Spirodela polyrhiza
Source: MapMan bin assignment (PLAZA 5.0)

Genes assigned to this bin (1):
- Spipo23G0044100

MapMan bin: Cell cycle organisation > organelle division > plastid division > peptidoglycan system > UDP-N-acetylmuramic acid pentapeptide formation > D-alanine:D-alanine ligase (DDL)
Identifier: 13.6.1.8.2.5
Parent bin: Cell cycle organisation > organelle division > plastid division > peptidoglycan system > UDP-N-acetylmuramic acid pentapeptide formation
